Organism: Palleronia abyssalis. Proteins placed by automatic annotation (unreviewed entries).

Member: glucose-1-phosphate adenylyltransferase (EC 2.7.7.27). Genes: glgC_2 (PAA8504_03766, A0A2R8C0J8)
  alpha-D-glucose 1-phosphate + ATP + H(+) = ADP-alpha-D-glucose + diphosphate [RHEA:12120]
Member: starch synthase (EC 2.4.1.21). Genes: glgA1 (PAA8504_03767, A0A2R8C0H5)
  [(1->4)-alpha-D-glucosyl](n) + ADP-alpha-D-glucose = [(1->4)-alpha-D-glucosyl](n+1) + ADP + H(+) [RHEA:18189]
Other members. Genes: glgB (PAA8504_03765, A0A2R8C0J6)

Pathway: glycogen biosynthesis (glycan biosynthesis) in Palleronia abyssalis.
